# RNA processing > pre-mRNA splicing > spliceosome-associated non-snRNP MOS4-associated complex (MAC) > associated components > component MAC7

Organism: Zostera marina
Source: MapMan bin assignment (PLAZA 5.0)

Genes assigned to this bin (1):
- Zosma03g34560

Identifier: 16.2.5.2.3
Parent bin: RNA processing > pre-mRNA splicing > spliceosome-associated non-snRNP MOS4-associated complex (MAC) > associated components
